Organism: Microcaecilia unicolor. Proteins placed by automatic annotation (unreviewed entries).

Member: diphthine--ammonia ligase (EC 6.3.1.14). Genes: DPH6 (A0A6P7Z193)
  diphthine-[translation elongation factor 2] + NH4(+) + ATP = diphthamide-[translation elongation factor 2] + AMP + diphosphate + H(+) [RHEA:19753]
Member: 2-(3-amino-3-carboxypropyl)histidine synthase (EC 2.5.1.108). Genes: DPH1 (A0A6P7WKV6)
  L-histidyl-[translation elongation factor 2] + S-adenosyl-L-methionine = 2-[(3S)-amino-3-carboxypropyl]-L-histidyl-[translation elongation factor 2] + S-methyl-5'-thioadenosine + H(+) [RHEA:36783]
Member: diphthine methyl ester synthase (EC 2.1.1.314). Genes: DPH5 (A0A6P7YIS4)
  2-[(3S)-amino-3-carboxypropyl]-L-histidyl-[translation elongation factor 2] + 4 S-adenosyl-L-methionine = diphthine methyl ester-[translation elongation factor 2] + 4 S-adenosyl-L-homocysteine + 3 H(+) [RHEA:42652]
Other members. Genes: DPH2 (A0A6P7YBM0)

Pathway: peptidyl-diphthamide biosynthesis (protein modification) in Microcaecilia unicolor.
